A KEGG organism pathway
Organism: Micromonospora sagamiensis (Prokaryotes > Bacteria > Actinomycetota > Micromonospora)
Derived from the reference map by orthology, which does not show that the pathway is active here.

Reaction sequence 1
Step 1: Acetyl-CoA <=> Acetyl phosphate. Acetyl-CoA + Orthophosphate <=> CoA + Acetyl phosphate (R00230, EC 2.3.1.8). Catalysed by phosphate acetyltransferase: pta (GCM10017556_14830).
Step 2: Acetyl phosphate <=> Acetate. ATP + Acetate <=> ADP + Acetyl phosphate (R00315, EC 2.7.2.1). Catalysed by acetate kinase: ackA (GCM10017556_14840).

Reaction sequence 2 (genes listed for only part of it)
Step 1: Acetyl-CoA => Pyruvate. 2 Reduced ferredoxin + Acetyl-CoA + CO2 + 2 H+ <=> 2 Oxidized ferredoxin + Pyruvate + CoA (R01196, EC 1.2.7.11). Catalysed by 2-oxoglutarate/2-oxoacid ferredoxin oxidoreductase subunit alpha: GCM10017556_31910; 2-oxoglutarate/2-oxoacid ferredoxin oxidoreductase subunit beta: GCM10017556_31900.
Step 2: Pyruvate => Phosphoenolpyruvate. ATP + Pyruvate + Orthophosphate <=> AMP + Phosphoenolpyruvate + Diphosphate (R00206, EC 2.7.9.1). Catalysed by pyruvate, orthophosphate dikinase: GCM10017556_10660, GCM10017556_23360.
Step 3: Phosphoenolpyruvate => Oxaloacetate. Orthophosphate + Oxaloacetate <=> H2O + Phosphoenolpyruvate + CO2 (R00345, EC 4.1.1.31). Catalysed by phosphoenolpyruvate carboxylase: ppc (GCM10017556_34230).
Step 4: Oxaloacetate => (S)-Malate. (S)-Malate + NAD+ <=> Oxaloacetate + NADH + H+ (R00342, EC 1.1.1.37). Catalysed by malate dehydrogenase: mdh (GCM10017556_16440).
Step 5: (S)-Malate <=> Fumarate. (S)-Malate <=> Fumarate + H2O (R01082, EC 4.2.1.2). Catalysed by fumarate hydratase, class I: GCM10017556_20670; fumarate hydratase, class II: fumC (GCM10017556_20640).
Step 6: Fumarate <=> Succinate. Quinone + Succinate <=> Hydroquinone + Fumarate (R02164, EC 1.3.5.1). Catalysed by succinate dehydrogenase flavoprotein subunit: sdhA (GCM10017556_15860), sdhA (GCM10017556_44300); succinate dehydrogenase iron-sulfur subunit: GCM10017556_15870, sdhB (GCM10017556_44290); succinate dehydrogenase cytochrome b subunit: sdhC (GCM10017556_44310).
Step 7: Succinate => Succinyl-CoA. ATP + Succinate + CoA <=> ADP + Orthophosphate + Succinyl-CoA (R00405, EC 6.2.1.5). Catalysed by succinyl-CoA synthetase alpha subunit: GCM10017556_16510; succinyl-CoA synthetase beta subunit: sucC1 (GCM10017556_16520).
Step 8: Succinyl-CoA => 2-Oxoglutarate. 2 Reduced ferredoxin + Succinyl-CoA + CO2 + 2 H+ <=> 2 Oxidized ferredoxin + 2-Oxoglutarate + CoA (R01197, EC 1.2.7.11, 1.2.7.3). Catalysed by 2-oxoglutarate/2-oxoacid ferredoxin oxidoreductase subunit alpha: GCM10017556_31910; 2-oxoglutarate/2-oxoacid ferredoxin oxidoreductase subunit beta: GCM10017556_31900.
Step 9: 2-Oxoglutarate => Isocitrate. Isocitrate + NADP+ <=> 2-Oxoglutarate + CO2 + NADPH + H+ (R00267, EC 1.1.1.42). Catalysed by isocitrate dehydrogenase: icd (GCM10017556_16430).
Step 10: Isocitrate => cis-Aconitate. Isocitrate <=> cis-Aconitate + H2O (R01900, EC 4.2.1.3). Catalysed by aconitate hydratase A / 2-methylisocitrate dehydratase: GCM10017556_04900.
Step 11: cis-Aconitate => Citrate. Citrate <=> cis-Aconitate + H2O (R01325, EC 4.2.1.3). Catalysed by aconitate hydratase A / 2-methylisocitrate dehydratase: GCM10017556_04900.
Step 12: Citrate => (3S)-Citryl-CoA. Reaction R01322. No gene is listed for this step.
Step 13: (3S)-Citryl-CoA => Oxaloacetate + Acetyl-CoA. Reaction R00354. No gene is listed for this step.

Further reactions
- Acetyl-CoA => Malonyl-CoA. ATP + Acetyl-CoA + HCO3- <=> ADP + Orthophosphate + Malonyl-CoA (R00742, EC 6.4.1.2). Catalysed by acetyl-CoA carboxylase, biotin carboxylase subunit: GCM10017556_26450; acetyl-CoA carboxylase biotin carboxyl carrier protein: GCM10017556_15080.
- (S)-Methylmalonyl-CoA => (R)-Methylmalonyl-CoA. (R)-Methylmalonyl-CoA <=> (S)-Methylmalonyl-CoA (R02765, EC 5.1.99.1). Catalysed by methylmalonyl-CoA/ethylmalonyl-CoA epimerase: mce (GCM10017556_13540).
- (R)-Methylmalonyl-CoA <=> Succinyl-CoA (R00833, EC 5.4.99.2). Catalysed by methylmalonyl-CoA mutase, N-terminal domain: GCM10017556_33560.
- Acetoacetyl-CoA => Acetyl-CoA. 2 Acetyl-CoA <=> CoA + Acetoacetyl-CoA (R00238, EC 2.3.1.9). Catalysed by acetyl-CoA C-acetyltransferase: GCM10017556_13530, atoB (GCM10017556_27720), GCM10017556_34680.
- 10-Formyltetrahydrofolate => 5,10-Methenyltetrahydrofolate. 5,10-Methenyltetrahydrofolate + H2O <=> 10-Formyltetrahydrofolate + H+ (R01655, EC 3.5.4.9). Catalysed by methylenetetrahydrofolate dehydrogenase (NADP+) / methenyltetrahydrofolate cyclohydrolase: folD (GCM10017556_16450), folD (GCM10017556_25680).
- 5,10-Methenyltetrahydrofolate => 5,10-Methylenetetrahydrofolate. 5,10-Methylenetetrahydrofolate + NADP+ <=> 5,10-Methenyltetrahydrofolate + NADPH (R01220, EC 1.5.1.5). Catalysed by methylenetetrahydrofolate dehydrogenase (NADP+) / methenyltetrahydrofolate cyclohydrolase: folD.
- 5,10-Methylenetetrahydrofolate => 5-Methyltetrahydrofolate. 5-Methyltetrahydrofolate + NAD+ <=> 5,10-Methylenetetrahydrofolate + NADH + H+ (R07168, EC 1.5.1.54). Catalysed by methylenetetrahydrofolate reductase (NADH): GCM10017556_07350.
- Acetate => Acetyl-CoA. ATP + Acetate + CoA <=> AMP + Diphosphate + Acetyl-CoA (R00235, EC 6.2.1.1). Catalysed by acetyl-CoA synthetase: acsA (GCM10017556_29940).

Name of this pathway: Carbon fixation pathways in prokaryotes - Micromonospora sagamiensis
KEGG pathway msag00720
Class: Metabolism > Energy metabolism

Modules complete in this genome
- Phosphate acetyltransferase-acetate kinase pathway, acetyl-CoA => acetate (M00579)
